# Protein homeostasis > ubiquitin-proteasome system > ubiquitin-fold protein conjugation > Cullin-based ubiquitylation complexes > CUL3-BTB E3 ubiquitin ligase complexes > BTB/POZ substrate adaptor activities > substrate adaptor (SETH6)

Organism: Chenopodium quinoa
Source: MapMan bin assignment (PLAZA 5.0)

Genes assigned to this bin (1):
- LOC110697861 (BTB/POZ domain-containing protein At1g03010-like)

Identifier: 19.2.2.8.2.2.11
Parent bin: Protein homeostasis > ubiquitin-proteasome system > ubiquitin-fold protein conjugation > Cullin-based ubiquitylation complexes > CUL3-BTB E3 ubiquitin ligase complexes > BTB/POZ substrate adaptor activities
